One subsystem of EMBL GEMs Streptacidiphilus albus JL83, a genome-scale metabolic model of Streptacidiphilus albus JL83: 11 reactions and 11 genes.
The model file names no subsystems; reactions are grouped by the subsystem or pathway that their identifiers have in BiGG, VMH, KEGG or MetaCyc, so a group may be only a fragment of its pathway.

- Glycolaldehyde + H2O + NAD+ -> Glycolate + 2 H+ + NADH in the cytosol. Glycolaldehyde dehydrogenase (EC 1.2.1.21), encoded by WP_034088988.1 or WP_034092237.1 or WP_034093749.1.
- ATP + 2 Amino 4 hydroxy 6 hydroxymethyl 7 8 dihydropteridine -> AMP + H+ + 2 Amino 4 hydroxy 6 hydroxymethyl 7 8 dihydropteridine diphosphate in the cytosol. 2-amino-4-hydroxy-6-hydroxymethyldihydropteridine diphosphokinase, encoded by WP_034089021.1.
- 4-Aminobenzoate + 2 Amino 4 hydroxy 6 hydroxymethyl 7 8 dihydropteridine diphosphate -> Dihydropteroate + Diphosphate in the cytosol. Dihydropteroate synthase (EC 2.5.1.15), encoded by WP_034088643.1 or WP_034089021.1 or WP_042438294.1.
- 10-Formyltetrahydrofolate + H2O -> Formate + H+ + 5,6,7,8-Tetrahydrofolate in the cytosol. Formyltetrahydrofolate deformylase (EC 3.5.1.10), encoded by WP_034093268.1.
- Glycine + NAD+ + 5,6,7,8-Tetrahydrofolate -> CO2 + 5,10-Methylenetetrahydrofolate + NADH + Ammonium in the cytosol. Glycine Cleavage System (EC 2.1.2.10), encoded by WP_034090056.1.
- 5,10-Methylenetetrahydrofolate + NADP+ <-> 5,10-Methenyltetrahydrofolate + NADPH in the cytosol. Methylenetetrahydrofolate dehydrogenase (NADP) (EC 1.5.1.5), encoded by WP_034089877.1 or WP_081982727.1.
- H2O + 5,10-Methenyltetrahydrofolate <-> 10-Formyltetrahydrofolate + H+ in the cytosol. Methenyltetrahydrofolate cyclohydrolase (EC 3.5.4.9), encoded by WP_034089877.1 or WP_081982727.1.
- 5,10-Methylenetetrahydrofolate + NAD+ -> 5,10-Methenyltetrahydrofolate + NADH in the cytosol. Methylenetetrahydrofolate dehydrogenase  NAD (EC 1.5.1.15), encoded by WP_034089877.1 or WP_081982727.1.
- 2 H+ + 5,10-Methylenetetrahydrofolate + NADH -> 5-Methyltetrahydrofolate + NAD+ in the cytosol. 5,10-methylenetetrahydrofolate reductase (NADH) (EC 1.5.1.20), encoded by WP_034087855.1.
- H+ + 5,10-Methylenetetrahydrofolate + NADH -> 5-Methyltetrahydrofolate + NAD+ in the cytosol. 5,10-methylenetetrahydrofolate reductase (NADH) (EC 1.5.1.20), encoded by WP_034087855.1.
- 2 H+ + 5,10-Methylenetetrahydrofolate + NADPH -> 5-Methyltetrahydrofolate + NADP+ in the cytosol. 5 10 methylenetetrahydrofolatereductase  NADPH (EC 1.5.1.20), encoded by WP_034087855.1.

Subsystem: Folate Metabolism